Solute transport > primary active transport > V-type ATPase complex > membrane V0 subcomplex > subunit c
Tripterygium wilfordii, MapMan bin assignment (PLAZA 5.0)

Identifier: 24.1.1.1.2
Parent bin: Solute transport > primary active transport > V-type ATPase complex > membrane V0 subcomplex

Genes assigned to this bin (10):
- TWI12G0697
- TWI31G1071
- TWI32G0730
- TWI34G0357
- TWI36G1151
- TWI56G0372
- TWI63G0930
- TWI73G0056
- TWI75G1167
- TWI79G0623
